Coenzyme metabolism > biotin biosynthesis > biotin:protein ligase
Chenopodium quinoa, MapMan bin assignment (PLAZA 5.0)

Identifier: 7.6.4
Parent bin: Coenzyme metabolism > biotin biosynthesis

Genes assigned to this bin (2):
- AUR62023623
- LOC110730819 (biotin--protein ligase 2-like)
